Pyridoxal 5'-phosphate biosynthesis in Magnaporthiopsis poae ATCC 64411

Class: Cofactor biosynthesis. Proteins placed by automatic annotation (unreviewed entries).

Member: pyridoxal 5'-phosphate synthase (glutamine hydrolyzing) (EC 4.3.3.6). Genes: MAPG_02951 (A0A0C4DSR3)
  aldehydo-D-ribose 5-phosphate + D-glyceraldehyde 3-phosphate + L-glutamine = pyridoxal 5'-phosphate + L-glutamate + phosphate + 3 H2O + H(+) [RHEA:31507]
